# Monobactam biosynthesis - Malus domestica (apple)
KEGG pathway mdm00261
Organism: Malus domestica (apple) (Eukaryotes > Plants > Eudicots > Rose family)
Projected from a reference pathway through KEGG orthologs, so not all of it need apply to this organism.
Class: Metabolism > Biosynthesis of other secondary metabolites

[Reactions]
* L-Aspartate => 4-Phospho-L-aspartate. ATP + L-Aspartate <=> ADP + 4-Phospho-L-aspartate (R00480, EC 2.7.2.4). Catalysed by aspartate kinase: 103421581, 103425766, 103433177; bifunctional aspartokinase / homoserine dehydrogenase 1: 103411884, 103425227.
* Sulfate => Adenylyl sulfate. ATP + Sulfate <=> Diphosphate + Adenylyl sulfate (R00529, EC 2.7.7.4). Catalysed by 3'-phosphoadenosine 5'-phosphosulfate synthase: 103403953, 103410737, 103440334, 103450392.
* Pyruvate + L-Aspartate 4-semialdehyde => (2S,4S)-4-Hydroxy-2,3,4,5-tetrahydrodipicolinate. L-Aspartate 4-semialdehyde + Pyruvate <=> (2S,4S)-4-Hydroxy-2,3,4,5-tetrahydrodipicolinate + H2O (R10147, EC 4.3.3.7). Catalysed by 4-hydroxy-tetrahydrodipicolinate synthase: 103405881.
* (2S,4S)-4-Hydroxy-2,3,4,5-tetrahydrodipicolinate => 2,3,4,5-Tetrahydrodipicolinate. 2,3,4,5-Tetrahydrodipicolinate + NAD+ + H2O <=> (2S,4S)-4-Hydroxy-2,3,4,5-tetrahydrodipicolinate + NADH + H+ (R04198, EC 1.17.1.8). Catalysed by 4-hydroxy-tetrahydrodipicolinate reductase: 103456324.
* (2S,4S)-4-Hydroxy-2,3,4,5-tetrahydrodipicolinate => 2,3,4,5-Tetrahydrodipicolinate. 2,3,4,5-Tetrahydrodipicolinate + NADP+ + H2O <=> (2S,4S)-4-Hydroxy-2,3,4,5-tetrahydrodipicolinate + NADPH + H+ (R04199, EC 1.17.1.8). Catalysed by 4-hydroxy-tetrahydrodipicolinate reductase: 103456324.

[Other genes on the map]
* 103444584: uncharacterized protein LOC103444584 [K00133; EC 1.2.1.11]
* 103451531: uncharacterized protein LOC103451531 [K00133; EC 1.2.1.11]
